Organism: Chlamydomonas reinhardtii
Source: MapMan bin assignment (MapMan 3, JGI v5.5)

Genes assigned to this bin (1):
- CHLRE_07g338451v5 (uncharacterized protein)

Further genes annotated to more specific terms (6):
- CHLRE_03g149100v5 (uncharacterized protein)
- CHLRE_02g141400v5 (uncharacterized protein)
- CHLRE_03g144807v5 (uncharacterized protein)
- CHLRE_06g282800v5 (uncharacterized protein)
- CHLRE_17g734548v5 (uncharacterized protein)
- CHLRE_10g424750v5 (uncharacterized protein)

MapMan bin: gluconeogenesis / glyoxylate cycle
Identifier: 6
Child terms with annotated genes: gluconeogenesis / glyoxylate cycle > isocitrate lyase (1); gluconeogenesis / glyoxylate cycle > pyruvate dikinase (2); gluconeogenesis / glyoxylate cycle > phosphoenolpyruvate carboxykinase (PEPCK) (1); gluconeogenesis / glyoxylate cycle > malate synthase (1); gluconeogenesis / glyoxylate cycle > citrate synthase (1)
